# RNA processing > organelle machinery > plastidial mRNA stabilisation

Organism: Asparagus officinalis
Source: MapMan bin assignment (PLAZA 5.0)

RNA processing > organelle machinery > plastidial mRNA stabilisation > ribonucleoprotein (CP29) (2):
- evm.TU.AsparagusV1_07.3544.V1.1
- evm.TU.AsparagusV1_03.1673.V1.1

RNA processing > organelle machinery > plastidial mRNA stabilisation > ribonucleoprotein (CP31) (2):
evm.TU.AsparagusV1_02.891.V1.1, evm.TU.AsparagusV1_09.1065.V1.1

RNA processing > organelle machinery > plastidial mRNA stabilisation > ribonucleoprotein (CP33b) (2):
evm.TU.AsparagusV1_04.1696.V1.1 evm.TU.AsparagusV1_10.353.V1.1

Identifier: 16.11.2
Parent bin: RNA processing > organelle machinery
Child terms with annotated genes: RNA processing > organelle machinery > plastidial mRNA stabilisation > ribonucleoprotein (CP29) (2); RNA processing > organelle machinery > plastidial mRNA stabilisation > ribonucleoprotein (CP31) (2); RNA processing > organelle machinery > plastidial mRNA stabilisation > ribonucleoprotein (CP33b) (2)
